ATP biosynthesis

Organism: Tarenaya hassleriana
Source: SpiderflowerCyc enzyme list, placed on PMN pathways by enzyme name (computationally predicted pathway/genome database)

Reactions in order:
1. ADP [in] + phosphate [in] + 4 H+ [out] <=> ATP [in] + H2O [in] + 3 H+ [in] (EC 7.1.2.2; ATPSYN-RXN; location: inner membrane (sensu Gram-negative Bacteria))
   enzyme: ATP synthase, encoded by LOC104811636, LOC104812329, LOC104813033, LOC104813435, LOC104813629, LOC104814871, LOC104816156, LOC104816203, LOC104817690, LOC104817707, LOC104818017, LOC104819071, LOC104819563, LOC104821596, LOC104800260, LOC104800267, LOC104800291, LOC104824109, LOC104801002, LOC104801254, LOC104825983, LOC104826136, LOC104802409, LOC104803084, LOC104804387, LOC104827297, LOC104806428, LOC104806778, LOC104808104, LOC104808203, LOC104811776, LOC104809349, LOC104809854, LOC104809880

Genes (34): LOC104811636, LOC104812329, LOC104813033, LOC104813435, LOC104813629, LOC104814871, LOC104816156, LOC104816203, LOC104817690, LOC104817707, LOC104818017, LOC104819071, LOC104819563, LOC104821596, LOC104800260, LOC104800267, LOC104800291, LOC104824109, LOC104801002, LOC104801254, LOC104825983, LOC104826136, LOC104802409, LOC104803084, LOC104804387, LOC104827297, LOC104806428, LOC104806778, LOC104808104, LOC104808203, LOC104811776, LOC104809349, LOC104809854, LOC104809880

Identifier: PWY-7980
Pathway class: Generation of Precursor Metabolites and Energy
Linked pathways: ATP -> adenosine deoxyribonucleotides de novo biosynthesis II; ADP -> adenosine ribonucleotides de novo biosynthesis
Evidence in the reference record: experimental
